Coenzyme F420 biosynthesis in Actinomadura darangshiensis

Class: Cofactor biosynthesis. Proteins placed by automatic annotation (unreviewed entries).

Member: phosphoenolpyruvate guanylyltransferase (EC 2.7.7.105). Genes: cofC (E1293_02040, A0A4R5C0U4)
  phosphoenolpyruvate + GTP + H(+) = enolpyruvoyl-2-diphospho-5'-guanosine + diphosphate [RHEA:30519]
